# Cytoskeleton organisation > actin and tubulin folding > CCT chaperonin folding complex > subunit zeta (CCT6)

Organism: Asparagus officinalis
Source: MapMan bin assignment (PLAZA 5.0)

Genes assigned to this bin (2):
- evm.TU.AsparagusV1_08.3113.V1.1
- evm.TU.AsparagusV1_02.2049.V1.1

Identifier: 20.3.1.6
Parent bin: Cytoskeleton organisation > actin and tubulin folding > CCT chaperonin folding complex
